# Protein biosynthesis > mRNA quality control > NGD No-Go Decay > Ribosome-associated Quality Control (RQC) complex

Organism: Trifolium pratense
Source: MapMan bin assignment (PLAZA 5.0)

Protein biosynthesis > mRNA quality control > NGD No-Go Decay > Ribosome-associated Quality Control (RQC) complex > E3 ubiquitin ligase component LTN1 (1):
- TPR.G25340

Protein biosynthesis > mRNA quality control > NGD No-Go Decay > Ribosome-associated Quality Control (RQC) complex > component RQC1 (1):
- TPR.G32787

Protein biosynthesis > mRNA quality control > NGD No-Go Decay > Ribosome-associated Quality Control (RQC) complex > component RQC2 (1):
TPR.G10113

Identifier: 17.3.3.2
Parent bin: Protein biosynthesis > mRNA quality control > NGD No-Go Decay
Child terms with annotated genes: Protein biosynthesis > mRNA quality control > NGD No-Go Decay > Ribosome-associated Quality Control (RQC) complex > E3 ubiquitin ligase component LTN1 (1); Protein biosynthesis > mRNA quality control > NGD No-Go Decay > Ribosome-associated Quality Control (RQC) complex > component RQC1 (1); Protein biosynthesis > mRNA quality control > NGD No-Go Decay > Ribosome-associated Quality Control (RQC) complex > component RQC2 (1)
